# Cyanoamino acid metabolism - Streptococcus periodonticum
KEGG pathway spei00460
Organism: Streptococcus periodonticum (Prokaryotes > Bacteria > Bacilli > Streptococcus)
Projected from a reference pathway through KEGG orthologs, so not all of it need apply to this organism.
Class: Metabolism > Metabolism of other amino acids

Reactions
L-Asparagine => L-Aspartate. L-Asparagine + H2O <=> L-Aspartate + Ammonia (R00485, EC 3.5.1.1). Catalysed by L-asparaginase: EHW89_07200.
Glycine <=> L-Serine. 5,10-Methylenetetrahydrofolate + Glycine + H2O <=> Tetrahydrofolate + L-Serine (R00945, EC 2.1.2.1). Catalysed by glycine hydroxymethyltransferase: EHW89_04350.
